Pinene, camphor and geraniol degradation - Phytobacter sp. MRY16-398
KEGG pathway mety00907
Organism: Phytobacter sp. MRY16-398 (Prokaryotes > Bacteria > Enterobacteria > Phytobacter)
The steps and any description are KEGG's general ones. This genome's genes are matched to them by orthology.
Class: Metabolism > Metabolism of terpenoids and polyketides

[Reactions]
Geraniol => Geranial. Geraniol + NADP+ <=> Geranial + NADPH + H+ (R03581, EC 1.1.1.183). Catalysed by alcohol/geraniol dehydrogenase (NADP+): MRY16398_49730.
7-Methyl-3-oxo-6-octenoyl-CoA => 5-Methylhex-4-enoyl-CoA. 7-Methyl-3-oxo-6-octenoyl-CoA + CoA <=> 5-Methylhex-4-enoyl-CoA + Acetyl-CoA (R08091, EC 2.3.1.16). Catalysed by acetyl-CoA acyltransferase: fadA (MRY16398_53970), fadI (MRY16398_15650).
(2E)-5-Methylhexa-2,4-dienoyl-CoA => 3-Hydroxy-5-methylhex-4-enoyl-CoA. (2E)-5-Methylhexa-2,4-dienoyl-CoA + H2O <=> 3-Hydroxy-5-methylhex-4-enoyl-CoA (R08093, EC 4.2.1.17). Catalysed by 3-hydroxyacyl-CoA dehydrogenase / enoyl-CoA hydratase / 3-hydroxybutyryl-CoA epimerase: fadJ (MRY16398_15660); 3-hydroxyacyl-CoA dehydrogenase / enoyl-CoA hydratase / 3-hydroxybutyryl-CoA epimerase / enoyl-CoA isomerase: fadB (MRY16398_53960).
3-Hydroxy-5-methylhex-4-enoyl-CoA => 5-Methyl-3-oxo-4-hexenoyl-CoA. 3-Hydroxy-5-methylhex-4-enoyl-CoA + NAD+ <=> 5-Methyl-3-oxo-4-hexenoyl-CoA + NADH + H+ (R08094, EC 1.1.1.35). Catalysed by 3-hydroxyacyl-CoA dehydrogenase / enoyl-CoA hydratase / 3-hydroxybutyryl-CoA epimerase: fadJ; 3-hydroxyacyl-CoA dehydrogenase / enoyl-CoA hydratase / 3-hydroxybutyryl-CoA epimerase / enoyl-CoA isomerase: fadB.
5-Methyl-3-oxo-4-hexenoyl-CoA => 3-Methylcrotonyl-CoA. 5-Methyl-3-oxo-4-hexenoyl-CoA + CoA <=> 3-Methylcrotonyl-CoA + Acetyl-CoA (R08095, EC 2.3.1.16). Catalysed by acetyl-CoA acyltransferase: fadA, fadI.
cis-2-Methyl-5-isopropylhexa-2,5-dienoyl-CoA => 3-Hydroxy-2,6-dimethyl-5-methylene-heptanoyl-CoA. cis-2-Methyl-5-isopropylhexa-2,5-dienoyl-CoA + H2O <=> 3-Hydroxy-2,6-dimethyl-5-methylene-heptanoyl-CoA (R06411, EC 4.2.1.17). Catalysed by 3-hydroxyacyl-CoA dehydrogenase / enoyl-CoA hydratase / 3-hydroxybutyryl-CoA epimerase: fadJ; 3-hydroxyacyl-CoA dehydrogenase / enoyl-CoA hydratase / 3-hydroxybutyryl-CoA epimerase / enoyl-CoA isomerase: fadB.
trans-2-Methyl-5-isopropylhexa-2,5-dienoyl-CoA => 3-Hydroxy-2,6-dimethyl-5-methylene-heptanoyl-CoA. trans-2-Methyl-5-isopropylhexa-2,5-dienoyl-CoA + H2O <=> 3-Hydroxy-2,6-dimethyl-5-methylene-heptanoyl-CoA (R06412, EC 4.2.1.17). Catalysed by 3-hydroxyacyl-CoA dehydrogenase / enoyl-CoA hydratase / 3-hydroxybutyryl-CoA epimerase: fadJ; 3-hydroxyacyl-CoA dehydrogenase / enoyl-CoA hydratase / 3-hydroxybutyryl-CoA epimerase / enoyl-CoA isomerase: fadB.
Nerol => cis-Citral. Nerol + NADP+ <=> cis-Citral + NADPH + H+ (R08083, EC 1.1.1.183). Catalysed by alcohol/geraniol dehydrogenase (NADP+): MRY16398_49730.
